Oxidative phosphorylation in Xiphophorus maculatus

Class: Energy metabolism. Proteins placed by automatic annotation (unreviewed entries).

Member: cytochrome-c oxidase (EC 7.1.1.9). Genes: ENSXMAG00000020796.2 (B5WZ53)
  4 Fe(II)-[cytochrome c] + O2 + 8 H(+)(in) = 4 Fe(III)-[cytochrome c] + 2 H2O + 4 H(+)(out) [RHEA:11436]
Other members. Genes: ENSXMAG00000002962.2 (M3ZL73), ENSXMAG00000003100.2 (M3ZLL9), ENSXMAG00000015436.2 (M4ALW5), ENSXMAG00000016678.2 (M4AQH0), ENSXMAG00000019418.2 (M4AYC0), ENSXMAG00000024451.1 (A0A3B5PYZ4), ENSXMAG00000027585.1 (A0A3B5Q4W6), ENSXMAG00000023007.1 (A0A3B5QX33), ENSXMAG00000023185.1 (A0A3B5R5K5), ENSXMAG00000023425.1 (A0A3B5RBE7), ENSXMAG00000029675.1 (A0A3B5RD31), COX6A2 (A0A3B5RDF0)
